Organism: Methanosarcina flavescens. Proteins placed by automatic annotation (unreviewed entries).

Sub-pathway: FAD from FMN
Step 1 of 1: FAD synthase (EC 2.7.7.2). Genes: ribL (AOB57_002395, A0A660HPL9)
  FMN + ATP + H(+) = FAD + diphosphate [RHEA:17237]

Pathway: FAD biosynthesis (cofactor biosynthesis) in Methanosarcina flavescens.
